IMP biosynthesis via de novo pathway in Campylobacter armoricus

Class: Purine metabolism. Proteins placed by automatic annotation (unreviewed entries).

Sub-pathway: IMP from 5-formamido-1-(5-phospho-D-ribosyl)imidazole-4-carboxamide
Step 1 of 1: IMP cyclohydrolase (EC 3.5.4.10); phosphoribosylaminoimidazolecarboxamide formyltransferase (EC 2.1.2.3). Genes: purH (CARM_0549, A0A7L5INN8)
  IMP + H2O = 5-formamido-1-(5-phospho-D-ribosyl)imidazole-4-carboxamide [RHEA:18445]
  (6R)-10-formyltetrahydrofolate + 5-amino-1-(5-phospho-beta-D-ribosyl)imidazole-4-carboxamide = 5-formamido-1-(5-phospho-D-ribosyl)imidazole-4-carboxamide + (6S)-5,6,7,8-tetrahydrofolate [RHEA:22192]

Sub-pathway: N(1)-(5-phospho-D-ribosyl)glycinamide from 5-phospho-alpha-D-ribose 1-diphosphate
Step 1 of 2: amidophosphoribosyltransferase (EC 2.4.2.14). Genes: purF (CARM_1442, A0A7L5HMJ2)
  5-phospho-beta-D-ribosylamine + L-glutamate + diphosphate = 5-phospho-alpha-D-ribose 1-diphosphate + L-glutamine + H2O [RHEA:14905]
Step 2 of 2: phosphoribosylamine--glycine ligase (EC 6.3.4.13). Genes: purD (CARM_0502, A0A7L5IK71)
  5-phospho-beta-D-ribosylamine + glycine + ATP = N(1)-(5-phospho-beta-D-ribosyl)glycinamide + ADP + phosphate + H(+) [RHEA:17453]

Sub-pathway: N(2)-formyl-N(1)-(5-phospho-D-ribosyl)glycinamide from N(1)-(5-phospho-D-ribosyl)glycinamide (10-formyl THF route)
Step 1 of 1: phosphoribosylglycinamide formyltransferase 1 (EC 2.1.2.2). Genes: purN (CARM_1500, A0A7L5I300)
  N(1)-(5-phospho-beta-D-ribosyl)glycinamide + (6R)-10-formyltetrahydrofolate = N(2)-formyl-N(1)-(5-phospho-beta-D-ribosyl)glycinamide + (6S)-5,6,7,8-tetrahydrofolate + H(+) [RHEA:15053]

Sub-pathway: 5-amino-1-(5-phospho-D-ribosyl)imidazole from N(2)-formyl-N(1)-(5-phospho-D-ribosyl)glycinamide
Step 1 of 2: phosphoribosylformylglycinamidine synthase (EC 6.3.5.3). Genes: purL (CARM_0551, A0A7L5I024), purS (CARM_0777, A0A7L5I619)
  N(2)-formyl-N(1)-(5-phospho-beta-D-ribosyl)glycinamide + L-glutamine + ATP + H2O = 2-formamido-N(1)-(5-O-phospho-beta-D-ribosyl)acetamidine + L-glutamate + ADP + phosphate + H(+) [RHEA:17129]
Step 1 of 2: phosphoribosylformylglycinamidine synthase (EC 6.3.5.3); glutaminase (EC 3.5.1.2). Genes: purQ (CARM_0776, A0A7L5IP71)
  N(2)-formyl-N(1)-(5-phospho-beta-D-ribosyl)glycinamide + L-glutamine + ATP + H2O = 2-formamido-N(1)-(5-O-phospho-beta-D-ribosyl)acetamidine + L-glutamate + ADP + phosphate + H(+) [RHEA:17129]
  L-glutamine + H2O = L-glutamate + NH4(+) [RHEA:15889]
Step 2 of 2: phosphoribosylformylglycinamidine cyclo-ligase (EC 6.3.3.1). Genes: purM (CARM_0022, A0A7L5HI90)
  2-formamido-N(1)-(5-O-phospho-beta-D-ribosyl)acetamidine + ATP = 5-amino-1-(5-phospho-beta-D-ribosyl)imidazole + ADP + phosphate + H(+) [RHEA:23032]

Sub-pathway: 5-amino-1-(5-phospho-D-ribosyl)imidazole-4-carboxylate from 5-amino-1-(5-phospho-D-ribosyl)imidazole (N5-CAIR route)
Step 2 of 2: 5-(carboxyamino)imidazole ribonucleotide mutase (EC 5.4.99.18). Genes: purE2 (CARM_1028, A0A7L5I1G0)
  5-carboxyamino-1-(5-phospho-D-ribosyl)imidazole + H(+) = 5-amino-1-(5-phospho-D-ribosyl)imidazole-4-carboxylate [RHEA:13193]

Sub-pathway: 5-amino-1-(5-phospho-D-ribosyl)imidazole-4-carboxamide from 5-amino-1-(5-phospho-D-ribosyl)imidazole-4-carboxylate
Step 1 of 2: phosphoribosylaminoimidazolesuccinocarboxamide synthase (EC 6.3.2.6). Genes: purC (CARM_0778, A0A7L5I0P9)
  5-amino-1-(5-phospho-D-ribosyl)imidazole-4-carboxylate + L-aspartate + ATP = (2S)-2-[5-amino-1-(5-phospho-beta-D-ribosyl)imidazole-4-carboxamido]succinate + ADP + phosphate + 2 H(+) [RHEA:22628]
Step 2 of 2: adenylosuccinate lyase (EC 4.3.2.2). Genes: purB (CARM_1592, A0A7L5HML2)
  (2S)-2-[5-amino-1-(5-phospho-beta-D-ribosyl)imidazole-4-carboxamido]succinate = 5-amino-1-(5-phospho-beta-D-ribosyl)imidazole-4-carboxamide + fumarate [RHEA:23920]
  N(6)-(1,2-dicarboxyethyl)-AMP = fumarate + AMP [RHEA:16853]

Sub-pathway: formate from 10-formyl-5,6,7,8-tetrahydrofolate
Step 1 of 1: formyltetrahydrofolate deformylase (EC 3.5.1.10). Genes: purU (CARM_1032, A0A7L5HLA2)
  (6R)-10-formyltetrahydrofolate + H2O = (6S)-5,6,7,8-tetrahydrofolate + formate + H(+) [RHEA:19833]

Not placed at a step:
Other members. Genes: CARM_0257 (A0A7L5HPP6)
